Organism: Monosporascus ibericus. Proteins placed by automatic annotation (unreviewed entries).

Member: sphingolipid 4-desaturase (EC 1.14.19.17). Genes: DL764_005621 (A0A4Q4TBS0)
  an N-acylsphinganine + 2 Fe(II)-[cytochrome b5] + O2 + 2 H(+) = an N-acylsphing-4-enine + 2 Fe(III)-[cytochrome b5] + 2 H2O [RHEA:46544]
Other members. Genes: DL764_002384 (A0A4Q4TP03), DL764_010366 (A0A4V1X8Q3)

Pathway: sphingolipid metabolism (lipid metabolism) in Monosporascus ibericus.
